Phosphatidylethanolamine biosynthesis in Kitasatospora gansuensis

Class: Phospholipid metabolism. Proteins placed by automatic annotation (unreviewed entries).

Sub-pathway: phosphatidylethanolamine from CDP-diacylglycerol
Step 2 of 2: phosphatidylserine decarboxylase (EC 4.1.1.65). Genes: psd (F4556_001801, A0A7W7S993)
  a 1,2-diacyl-sn-glycero-3-phospho-L-serine + H(+) = a 1,2-diacyl-sn-glycero-3-phosphoethanolamine + CO2 [RHEA:20828]
